Sphingolipid metabolism - Mustela putorius furo (domestic ferret)
KEGG pathway mpuf00600
Organism: Mustela putorius furo (domestic ferret) (Eukaryotes > Animals > Mammals > Carnivora)
Projected from a reference pathway through KEGG orthologs, so not all of it need apply to this organism.
Class: Metabolism > Lipid metabolism

[Sphingosine biosynthesis (module M00099, complete in this genome)]
1) Palmitoyl-CoA => 3-Dehydrosphinganine. Palmitoyl-CoA + L-Serine <=> 3-Dehydrosphinganine + CoA + CO2 (R01281, EC 2.3.1.50). Catalysed by serine palmitoyltransferase: SPTLC3 (101681711), SPTLC2 (101693043), SPTLC1 (101694037).
2) 3-Dehydrosphinganine => Sphinganine. Sphinganine + NADP+ <=> 3-Dehydrosphinganine + NADPH + H+ (R02978, EC 1.1.1.102). Catalysed by 3-dehydrosphinganine reductase: KDSR (101681584).
3) Sphinganine => Dihydroceramide. Acyl-CoA + Sphinganine <=> CoA + Dihydroceramide (R06517, EC 2.3.1.291, 2.3.1.297, 2.3.1.298, 2.3.1.299). Catalysed by sphingoid base N-stearoyltransferase: CERS1 (101684554); sphingoid base N-palmitoyltransferase: CERS5 (101679078), CERS6 (101689555); very-long-chain ceramide synthase: CERS2 (101681709), CERS4 (101687877); very-long-chain ceramide synthase / ultra-long-chain ceramide synthase: CERS3 (101687825).
4) Dihydroceramide => N-Acylsphingosine. Dihydroceramide + 2 Ferrocytochrome b5 + Oxygen + 2 H+ <=> N-Acylsphingosine + 2 Ferricytochrome b5 + 2 H2O (R06519, EC 1.14.19.17). Catalysed by sphingolipid 4-desaturase/C4-monooxygenase: DEGS1 (101677134), DEGS2 (101687134).
5) N-Acylsphingosine => Sphingosine. N-Acylsphingosine + H2O <=> Fatty acid + Sphingosine (R01494, EC 3.5.1.23). Catalysed by alkaline ceramidase: ACER2 (101681371), ACER1 (101687585); acid ceramidase: ASAH1 (101689409); neutral ceramidase: ASAH2 (101688600).

[Lactosylceramide biosynthesis (module M00066, complete in this genome)]
1) N-Acylsphingosine => Glucosylceramide. UDP-glucose + N-Acylsphingosine <=> UDP + Glucosylceramide (R01497, EC 2.4.1.80). Catalysed by ceramide glucosyltransferase: UGCG (101673251).
2) Glucosylceramide => Lactosylceramide. Glucosylceramide + UDP-alpha-D-galactose <=> Lactosylceramide + UDP (R03354, EC 2.4.1.274). Catalysed by beta-1,4-galactosyltransferase 6: B4GALT6 (101692575); beta-1,4-galactosyltransferase 5: B4GALT5 (101671088).

[Sphingosine degradation (module M00100, complete in this genome)]
1) Sphingosine => Sphingosine 1-phosphate. Sphingosine + ATP <=> Sphingosine 1-phosphate + ADP (R01926, EC 2.7.1.91). Catalysed by sphingosine kinase: SPHK2 (101672769), SPHK1 (101688732).
2) Sphingosine 1-phosphate => Ethanolamine phosphate. Sphingosine 1-phosphate <=> Ethanolamine phosphate + Hexadecenal (R06516, EC 4.1.2.27). Catalysed by sphinganine-1-phosphate aldolase: SGPL1 (101686151).

[Sulfoglycolipids biosynthesis, ceramide/1-alkyl-2-acylglycerol => sulfatide/seminolipid (module M00067, complete in this genome)]
1) N-Acylsphingosine => Galactosylceramide. UDP-alpha-D-galactose + N-Acylsphingosine <=> UDP + Galactosylceramide (R01500, EC 2.4.1.47). Catalysed by ceramide galactosyltransferase: UGT8 (101693531).
2) Galactosylceramide => Sulfatide. 3'-Phosphoadenylyl sulfate + Galactosylceramide <=> Adenosine 3',5'-bisphosphate + Sulfatide (R04017, EC 2.8.2.11). Catalysed by galactosylceramide sulfotransferase: GAL3ST1 (101693153).
3) New starting compound: 1-Alkyl-2-acylglycerol => Galactosyl-1-alkyl-2-acylglycerol. 1-Alkyl-2-acylglycerol + UDP-alpha-D-galactose <=> Galactosyl-1-alkyl-2-acylglycerol + UDP (R10804, EC 2.4.1.47). Catalysed by ceramide galactosyltransferase: UGT8.
4) Galactosyl-1-alkyl-2-acylglycerol => Seminolipid. 3'-Phosphoadenylyl sulfate + Galactosyl-1-alkyl-2-acylglycerol <=> Adenosine 3',5'-bisphosphate + Seminolipid (R10805, EC 2.8.2.11). Catalysed by galactosylceramide sulfotransferase: GAL3ST1.

[Further reactions]
Dihydroceramide => Sphinganine. Dihydroceramide + H2O <=> Fatty acid + Sphinganine (R06518, EC 3.5.1.23). Catalysed by dihydroceramidase: ACER3 (101676373); acid ceramidase: ASAH1; neutral ceramidase: ASAH2.
Sphinganine => Sphinganine 1-phosphate. ATP + Sphinganine <=> ADP + Sphinganine 1-phosphate (R02976, EC 2.7.1.91). Catalysed by sphingosine kinase: SPHK2, SPHK1.
Sphinganine 1-phosphate => Ethanolamine phosphate. Sphinganine 1-phosphate <=> Ethanolamine phosphate + Hexadecanal (R02464, EC 4.1.2.27). Catalysed by sphinganine-1-phosphate aldolase: SGPL1.
Sphinganine 1-phosphate => Sphinganine. Sphinganine 1-phosphate + H2O <=> Sphinganine + Orthophosphate (R06520, EC 3.1.3.4). Catalysed by phospholipid phosphatase: PLPP3 (101670217), PLPP2 (101670341), PLPP1 (101670869); sphingosine-1-phosphate phosphatase 1: SGPP1 (101673418); sphingosine-1-phosphate phosphotase 2: SGPP2 (101681375).
Phytoceramide => Phytosphingosine. Phytoceramide + H2O <=> Fatty acid + Phytosphingosine (R06528, EC 3.5.1.23). Catalysed by acid ceramidase: ASAH1; neutral ceramidase: ASAH2.
N-Acylsphingosine => Ceramide 1-phosphate. ATP + N-Acylsphingosine <=> ADP + Ceramide 1-phosphate (R01495, EC 2.7.1.138). Catalysed by ceramide kinase: CERK (101680864).
Ceramide 1-phosphate => N-Acylsphingosine. Ceramide 1-phosphate + H2O <=> N-Acylsphingosine + Orthophosphate (R06522, EC 3.1.3.4). Catalysed by phospholipid phosphatase: PLPP3, PLPP2, PLPP1; sphingosine-1-phosphate phosphatase 1: SGPP1; sphingosine-1-phosphate phosphotase 2: SGPP2.
Galactosylceramide => N-Acylsphingosine. Galactosylceramide + H2O <=> D-Galactose + N-Acylsphingosine (R03617, EC 3.2.1.46). Catalysed by galactosylceramidase: GALC (101670763).
Sphingomyelin => N-Acylsphingosine. Sphingomyelin + H2O <=> N-Acylsphingosine + Choline phosphate (R02541, EC 3.1.4.12). Catalysed by sphingomyelin phosphodiesterase: SMPD1 (101679279); sphingomyelin phosphodiesterase 2: SMPD2 (101690080); sphingomyelin phosphodiesterase 3: SMPD3 (101678313); sphingomyelin phosphodiesterase 4: SMPD4 (101682643); ectonucleotide pyrophosphatase/phosphodiesterase family member 7: 101685680, ENPP7 (101693637).
N-Acylsphingosine <=> Sphingomyelin. N-Acylsphingosine + Phosphatidylcholine <=> Sphingomyelin + 1,2-Diacyl-sn-glycerol (R08969, EC 2.7.8.27). Catalysed by sphingomyelin synthase / ceramide phosphoethanolamine synthase / phosphatidylethanolamine phospholipase C: SGMS1 (101689257), SGMS2 (101691106).
N-Acylsphingosine => Ceramide phosphoethanolamine. Phosphatidylethanolamine + N-Acylsphingosine <=> Ceramide phosphoethanolamine + 1,2-Diacyl-sn-glycerol (R13541, EC 2.7.8.48). Catalysed by sphingomyelin synthase / ceramide phosphoethanolamine synthase / phosphatidylethanolamine phospholipase C: SGMS1, SGMS2; ceramide phosphoethanolamine synthase / phosphatidylethanolamine phospholipase C: SAMD8 (101675170).
Digalactosylceramide => Galactosylceramide. Digalactosylceramide + H2O <=> Galactosylceramide + D-Galactose (R04019, EC 3.2.1.22). Catalysed by alpha-galactosidase: GLA (101693843).
Sulfatide => Galactosylceramide. Sulfatide + H2O <=> Galactosylceramide + Sulfate (R04856, EC 3.1.6.8). Catalysed by arylsulfatase A: ARSA (101682875).
Digalactosylceramide => Digalactosylceramide sulfate. 3'-Phosphoadenylyl sulfate + Digalactosylceramide <=> Adenosine 3',5'-bisphosphate + Digalactosylceramide sulfate (R05105, EC 2.8.2.11). Catalysed by galactosylceramide sulfotransferase: GAL3ST1.
Sphingosine => N-Acylsphingosine. Acyl-CoA + Sphingosine <=> CoA + N-Acylsphingosine (R01496, EC 2.3.1.291, 2.3.1.297, 2.3.1.298, 2.3.1.299). Catalysed by sphingoid base N-stearoyltransferase: CERS1; sphingoid base N-palmitoyltransferase: CERS5, CERS6; very-long-chain ceramide synthase: CERS2, CERS4; very-long-chain ceramide synthase / ultra-long-chain ceramide synthase: CERS3.
Sphingosine => Psychosine. UDP-alpha-D-galactose + Sphingosine <=> UDP + Psychosine (R01928, EC 2.4.1.47). Catalysed by ceramide galactosyltransferase: UGT8.
Psychosine => Sphingosine. Psychosine + H2O <=> D-Galactose + Sphingosine (R13179, EC 3.2.1.46). Catalysed by galactosylceramidase: GALC.
Glucosylceramide => N-Acylsphingosine. Glucosylceramide + H2O <=> D-Glucose + N-Acylsphingosine (R01498, EC 3.2.1.45). Catalysed by glucosylceramidase: GBA1 (101672899); non-lysosomal glucosylceramidase: GBA2 (101690153).
Lactosylceramide => Glucosylceramide. Lactosylceramide + H2O <=> Glucosylceramide + D-Galactose (R03355, EC 3.2.1.23). Catalysed by beta-galactosidase: TMPPE (101676693).
Lactosylceramide => Lactosylceramide sulfate. 3'-Phosphoadenylyl sulfate + Lactosylceramide <=> Adenosine 3',5'-bisphosphate + Lactosylceramide sulfate (R12960, EC 2.8.2.11). Catalysed by galactosylceramide sulfotransferase: GAL3ST1.
Lactosylceramide sulfate => Lactosylceramide. Lactosylceramide sulfate + H2O <=> Lactosylceramide + Sulfate (R12961, EC 3.1.6.8). Catalysed by arylsulfatase A: ARSA.
Lactosylceramide sulfate => Gangliotriaosylceramide-II3 sulfate. UDP-N-acetyl-D-galactosamine + Lactosylceramide sulfate <=> UDP + Gangliotriaosylceramide-II3 sulfate (R12962, EC 2.4.1.92). Catalysed by (N-Acetylneuraminyl)-galactosylglucosylceramide N-acetylgalactosaminyltransferase: B4GALNT1 (101692331).
Gangliotriaosylceramide-II3 sulfate => Lactosylceramide sulfate. Gangliotriaosylceramide-II3 sulfate + H2O <=> Lactosylceramide sulfate + N-Acetyl-D-galactosamine (R12963, EC 3.2.1.52). Catalysed by hexosaminidase: HEXB (101670781), HEXA (101684714).
Sphingosine 1-phosphate => Sphingosine. Sphingosine 1-phosphate + H2O <=> Sphingosine + Orthophosphate (R06521, EC 3.1.3.4). Catalysed by phospholipid phosphatase: PLPP3, PLPP2, PLPP1; sphingosine-1-phosphate phosphatase 1: SGPP1; sphingosine-1-phosphate phosphotase 2: SGPP2.
GM4 => Galactosylceramide. Galactosylceramide + N-Acetylneuraminate <=> GM4 + H2O (R04018, EC 3.2.1.18). Catalysed by sialidase-1: NEU1 (101694230); sialidase-2/3/4: NEU4 (101686992), NEU2 (101687678), NEU3 (101688146).
Globoside => alpha-D-Galactosyl-(1->4)-beta-D-galactosyl-(1->4)-beta-D-glucosyl-(1<->1)-ceramide. alpha-D-Galactosyl-(1->4)-beta-D-galactosyl-(1->4)-beta-D-glucosyl-(1<->1)-ceramide + N-Acetyl-D-galactosamine <=> Globoside + H2O (R04184, EC 3.2.1.52). Catalysed by hexosaminidase: HEXB, HEXA.
alpha-D-Galactosyl-(1->4)-beta-D-galactosyl-(1->4)-beta-D-glucosyl-(1<->1)-ceramide => Lactosylceramide. alpha-D-Galactosyl-(1->4)-beta-D-galactosyl-(1->4)-beta-D-glucosyl-(1<->1)-ceramide + H2O <=> D-Galactose + Lactosylceramide (R03618, EC 3.2.1.22). Catalysed by alpha-galactosidase: GLA.
D-Galactosyl-N-acetyl-D-galactosaminyl-(N-acetylneuraminyl)-D-galactosyl-D-glucosylceramide => N-Acetyl-D-galactosaminyl-(N-acetylneuraminyl)-D-galactosyl-D-glucosylceramide. D-Galactosyl-N-acetyl-D-galactosaminyl-(N-acetylneuraminyl)-D-galactosyl-D-glucosylceramide + H2O <=> N-Acetyl-D-galactosaminyl-(N-acetylneuraminyl)-D-galactosyl-D-glucosylceramide + D-Galactose (R04633, EC 3.2.1.23). Catalysed by beta-galactosidase: TMPPE.
N-Acetyl-D-galactosaminyl-(N-acetylneuraminyl)-D-galactosyl-D-glucosylceramide => GM3. N-Acetyl-D-galactosaminyl-(N-acetylneuraminyl)-D-galactosyl-D-glucosylceramide + H2O <=> GM3 + N-Acetyl-D-galactosamine (R04586, EC 3.2.1.52). Catalysed by hexosaminidase: HEXB, HEXA.
GM3 => Lactosylceramide. Lactosylceramide + N-Acetylneuraminate <=> GM3 + H2O (R03491, EC 3.2.1.18). Catalysed by sialidase-1: NEU1; sialidase-2/3/4: NEU4, NEU2, NEU3.
GA1 => GA2. GA1 + H2O <=> GA2 + D-Galactose (R05112, EC 3.2.1.23). Catalysed by beta-galactosidase: TMPPE.
GA2 => Lactosylceramide. GA2 + H2O <=> Lactosylceramide + N-Acetyl-D-galactosamine (R03492, EC 3.2.1.52). Catalysed by hexosaminidase: HEXB, HEXA.
D-Glucosylsphingosine => Sphingosine. D-Glucosylsphingosine + H2O <=> D-Glucose + Sphingosine (R13178, EC 3.2.1.45). Catalysed by glucosylceramidase: GBA1; non-lysosomal glucosylceramidase: GBA2.

[Other genes on the map]
PSAP (101684668): saposin [K12382]
GM2A (101672463): ganglioside GM2 activator [K12383]

[Modules complete in this genome]
Lactosylceramide biosynthesis (M00066)
Sphingosine biosynthesis (M00099)
Sphingosine degradation (M00100)
Sulfoglycolipids biosynthesis, ceramide/1-alkyl-2-acylglycerol => sulfatide/seminolipid (M00067)
Ceramide biosynthesis (M00094)
